Tricarboxylic acid cycle in Thioflexithrix psekupsensis

Class: Carbohydrate metabolism. Proteins placed by automatic annotation (unreviewed entries).

Sub-pathway: isocitrate from oxaloacetate
Step 1 of 2: citrate synthase (unknown stereospecificity) (EC 2.3.3.16); citrate (Si)-synthase (EC 2.3.3.1). Genes: TPSD3_01620 (A0A251XB06)
  oxaloacetate + acetyl-CoA + H2O = citrate + CoA + H(+) [RHEA:16845]
Step 1 of 2: citrate synthase (unknown stereospecificity) (EC 2.3.3.16); citrate (Si)-synthase (EC 2.3.3.1); 2-methylcitrate synthase (EC 2.3.3.5). Genes: TPSD3_16730 (A0A251X3I1)
  oxaloacetate + acetyl-CoA + H2O = citrate + CoA + H(+) [RHEA:16845]
  propanoyl-CoA + oxaloacetate + H2O = (2S,3S)-2-methylcitrate + CoA + H(+) [RHEA:23780]
Step 2 of 2: aconitate hydratase (EC 4.2.1.3); 2-methylisocitrate dehydratase (EC 4.2.1.99). Genes: TPSD3_07995 (A0A251X870)
  citrate = D-threo-isocitrate [RHEA:10336]
  (2S,3R)-3-hydroxybutane-1,2,3-tricarboxylate = 2-methyl-cis-aconitate + H2O [RHEA:17941]

Sub-pathway: succinate from succinyl-CoA (ligase route)
Step 1 of 1: succinate--CoA ligase (ADP-forming) (EC 6.2.1.5); succinate--CoA ligase (GDP-forming) (EC 6.2.1.4). Genes: sucC (TPSD3_02445, A0A251XAT2), sucD (TPSD3_02440, A0A251XB72)
  succinate + ATP + CoA = succinyl-CoA + ADP + phosphate [RHEA:17661]
  GTP + succinate + CoA = succinyl-CoA + GDP + phosphate [RHEA:22120]

Sub-pathway: fumarate from succinate (eukaryal route)
Step 1 of 1: succinate dehydrogenase (EC 1.3.5.1). Genes: TPSD3_15065 (A0A251X4V7)
  a quinone + succinate = fumarate + a quinol [RHEA:40523]

Not placed at a step:
Other members. Genes: TPSD3_15060 (A0A251X4Y9)
